Organism: Punica granatum
Source: MapMan bin assignment (PLAZA 5.0)

Exosome complex (24):
PGR042G0381, PGR042G1807, PGR042G3645, PGR044G1809, PGR044G0116, PGR083G2070, PGR142G2016, PGR004G0941, PGR031G1913, PGR044G0314, PGR142G2022, PGR044G2490, PGR042G3011, PGR119G1155, PGR142G2101, PGR004G0443, PGR102G0557, PGR142G4460, PGR142G0029, PGR119G0190, PGR042G0506, PGR142G3424, PGR042G1493, PGR083G2352

MRNA deadenylation-dependent decay (27):
PGR083G1098, PGR142G1025, PGR102G0053, PGR004G2480, PGR142G2191, PGR102G3367, PGR102G0775, PGR004G0849, PGR083G0485, PGR042G0136, PGR044G0669, PGR119G1579, PGR004G1309, PGR042G3386, PGR004G0187, PGR083G1947, PGR102G2768, PGR031G2591, PGR119G2367, PGR042G3997, PGR119G0422, PGR102G0475, PGR004G2104, PGR102G1233, PGR142G1591,
PGR102G2673, PGR031G3154

Non-canonical decapping and decay (2):
PGR031G2829, PGR083G1001

MapMan bin: RNA processing > RNA surveillance
Identifier: 16.4
Parent bin: RNA processing
Child terms with annotated genes: RNA processing > RNA surveillance > exosome complex (24); RNA processing > RNA surveillance > mRNA deadenylation-dependent decay (27); RNA processing > RNA surveillance > non-canonical RNA decapping and decay (2)
